Pathway: Other types of O-glycan biosynthesis - Kocuria varians
KEGG pathway kvr00514
Organism: Kocuria varians (Prokaryotes > Bacteria > Actinomycetota > Kocuria)
The steps and any description are KEGG's general ones. This genome's genes are matched to them by orthology.
Class: Metabolism > Glycan biosynthesis and metabolism

O-linked glycosylation is the attachment of monosaccharides to the hydroxyl groups of amino acids, mostly serine and threonine, and is found in eukaryotes, archaea and bacteria. O-glycans exhibit diverse types of modifications where the innermost monosaccharide is N-acetylgalactosamine (map00512), mannose in mammals (map00515), and others (this map) including N-acetylglucosamine, fucose, glucose, galactose, mannose in yeast and arabinose in plants.

Reactions
* Dolichyl phosphate D-mannose + [Protein]-L-serine <=> Dolichyl phosphate + G13027 (R07620, EC 2.4.1.109). Catalysed by dolichyl-phosphate-mannose-protein mannosyltransferase: pmt (CIB50_0001360).
